RNA biosynthesis > RNA polymerase II-dependent transcription > transcription co-activation > TAF module shared with SAGA/TFIId complexes > component TAF10
Spirodela polyrhiza, MapMan bin assignment (MapMan store resource 545)

Identifier: 15.3.4.1.4
Parent bin: RNA biosynthesis > RNA polymerase II-dependent transcription > transcription co-activation > TAF module shared with SAGA/TFIId complexes

Genes assigned to this bin (1):
- spipo10g0041200
